Riboflavin biosynthesis in Methanofervidicoccus abyssi

Class: Cofactor biosynthesis. Proteins placed by automatic annotation (unreviewed entries).

Sub-pathway: 2-hydroxy-3-oxobutyl phosphate from D-ribulose 5-phosphate
Step 1 of 1: 3,4-dihydroxy-2-butanone-4-phosphate synthase (EC 4.1.99.12). Genes: ribB (MHHB_P0585, A0A401HQ76)
  D-ribulose 5-phosphate = (2S)-2-hydroxy-3-oxobutyl phosphate + formate + H(+) [RHEA:18457]

Sub-pathway: riboflavin from 2-hydroxy-3-oxobutyl phosphate and 5-amino-6-(D-ribitylamino)uracil
Step 1 of 2: 6,7-dimethyl-8-ribityllumazine synthase (EC 2.5.1.78). Genes: ribH (MHHB_P0947, A0A401HR22)
  (2S)-2-hydroxy-3-oxobutyl phosphate + 5-amino-6-(D-ribitylamino)uracil = 6,7-dimethyl-8-(1-D-ribityl)lumazine + phosphate + 2 H2O + H(+) [RHEA:26152]
Step 2 of 2: riboflavin synthase (EC 2.5.1.9). Genes: MHHB_P0584 (A0A401HQ09)
  2 6,7-dimethyl-8-(1-D-ribityl)lumazine + H(+) = 5-amino-6-(D-ribitylamino)uracil + riboflavin [RHEA:20772]

Not placed at a step:
Member: 2,5-diamino-6-(ribosylamino)-4(3H)-pyrimidinone 5'-phosphate reductase (EC 1.1.1.302). Genes: MHHB_P0797 (A0A401HQM0)
  2,5-diamino-6-(1-D-ribitylamino)pyrimidin-4(3H)-one 5'-phosphate + NADP(+) = 2,5-diamino-6-(1-D-ribosylamino)pyrimidin-4(3H)-one 5'-phosphate + NADPH + H(+) [RHEA:27278]
  2,5-diamino-6-(1-D-ribitylamino)pyrimidin-4(3H)-one 5'-phosphate + NAD(+) = 2,5-diamino-6-(1-D-ribosylamino)pyrimidin-4(3H)-one 5'-phosphate + NADH + H(+) [RHEA:27274]
Member: 2-amino-5-formylamino-6-ribosylaminopyrimidin-4(3H)-one 5'-monophosphate deformylase (EC 3.5.1.102). Genes: arfB (MHHB_P1010, A0A401HRF6)
  2-amino-5-formylamino-6-(5-phospho-D-ribosylamino)pyrimidin-4(3H)-one + H2O = 2,5-diamino-6-(1-D-ribosylamino)pyrimidin-4(3H)-one 5'-phosphate + formate + H(+) [RHEA:27282]
